Organism: Dermatobacter hominis Kera-3, genome GCF_020715685.1 (Actinomycetota); 14 of 15 orthologous groups of one pathway present.

- NuoB, NADH:ubiquinone oxidoreductase 20 kD subunit (chain B) or related Fe-S oxidoreductase (COG0377; EC 7.1.1.2): LH044_RS11240 (WP_227755677.1, 168 aa), LH044_RS11545 (WP_255626041.1, 213 aa)
- NuoD, NADH:ubiquinone oxidoreductase 49 kD subunit (chain D) (COG0649; EC 7.1.1.2): LH044_RS11230 (WP_227755675.1, 390 aa), LH044_RS11535 (WP_227755735.1, 446 aa)
- NuoK, NADH:ubiquinone oxidoreductase subunit 11 or 4L (chain K) (COG0713; EC 7.1.1.2): LH044_RS11210 (WP_227755671.1, 98 aa), LH044_RS11500 (WP_255626040.1, 106 aa)
- NuoA, NADH:ubiquinone oxidoreductase subunit 3 (chain A) (COG0838; EC 7.1.1.2): LH044_RS11245 (WP_227755678.1, 125 aa), LH044_RS11550 (WP_227755737.1, 173 aa)
- NuoJ, NADH:ubiquinone oxidoreductase subunit 6 (chain J) (COG0839; EC 7.1.1.2): LH044_RS11215 (WP_227755672.1, 185 aa), LH044_RS11505 (WP_227755729.1, 245 aa)
- NuoC, NADH:ubiquinone oxidoreductase 27 kD subunit (chain C) (COG0852; EC 7.1.1.2): LH044_RS11235 (WP_227755676.1, 254 aa), LH044_RS11540 (WP_227755736.1, 183 aa)
- NuoH, NADH:ubiquinone oxidoreductase subunit 1 (chain H) (COG1005; EC 7.1.1.2): LH044_RS11225 (WP_227755674.1, 346 aa), LH044_RS11515 (WP_227755731.1, 410 aa)
- NuoN, NADH:ubiquinone oxidoreductase subunit 2 (chain N) (COG1007; EC 7.1.1.2): LH044_RS11195 (WP_227755668.1, 508 aa), LH044_RS11485 (WP_227755726.1, 510 aa)
- NuoM, NADH:ubiquinone oxidoreductase subunit 4 (chain M) (COG1008; EC 7.1.1.2): LH044_RS11200 (WP_227755669.1, 516 aa), LH044_RS11490 (WP_227755727.1, 535 aa)
- NuoL, Membrane H+-translocase/NADH:ubiquinone oxidoreductase subunit 5 (chain L)/Multisubunit Na+/H+ antiporter, MnhA subunit (COG1009; EC 7.1.1.2): LH044_RS08785 (WP_227759652.1, 543 aa), LH044_RS11205 (WP_227755670.1, 764 aa), LH044_RS11495 (WP_227755728.1, 666 aa), LH044_RS18255 (WP_227757021.1, 789 aa)
- NuoG, NADH dehydrogenase/NADH:ubiquinone oxidoreductase 75 kD subunit (chain G) (COG1034; EC 7.1.1.2): LH044_RS11520 (WP_227755732.1, 834 aa)
- NuoI, Formate hydrogenlyase subunit 6/NADH:ubiquinone oxidoreductase 23 kD subunit (chain I) (COG1143; EC 7.1.1.2): LH044_RS11220 (WP_227755673.1, 182 aa), LH044_RS11510 (WP_227755730.1, 230 aa), LH044_RS11580 (WP_227755743.1, 138 aa)
- NuoF, NADH:ubiquinone oxidoreductase, NADH-binding 51 kD subunit (chain F) (COG1894; EC 7.1.1.2): LH044_RS11525 (WP_227755733.1, 481 aa), LH044_RS16710 (WP_227756724.1, 463 aa)
- NuoE, NADH:ubiquinone oxidoreductase 24 kD subunit (chain E) (COG1905; EC 7.1.1.2): LH044_RS11530 (WP_227755734.1, 211 aa)
Not found in this genome: NDUFA12 (COG3761)

Pathway or system: NADH dehydrogenase.
